# Ether lipid metabolism - Serratia fonticola GS2
KEGG pathway sfg00565
Organism: Serratia fonticola GS2 (Prokaryotes > Bacteria > Enterobacteria > Serratia)
Derived from the reference map by orthology, which does not show that the pathway is active here.
Class: Metabolism > Lipid metabolism

## Reactions
O-1-Alk-1-enyl-2-acyl-sn-glycero-3-phosphoethanolamine => 1-(1-Alkenyl)-sn-glycero-3-phosphoethanolamine. O-1-Alk-1-enyl-2-acyl-sn-glycero-3-phosphoethanolamine + H2O <=> 1-(1-Alkenyl)-sn-glycero-3-phosphoethanolamine + Carboxylate (R07379, EC 3.1.1.4). Catalysed by phospholipase A1/A2: AV650_01605.
1-Radyl-2-acyl-sn-glycero-3-phosphocholine => 1-Organyl-2-lyso-sn-glycero-3-phosphocholine. 1-Radyl-2-acyl-sn-glycero-3-phosphocholine + H2O <=> 1-Organyl-2-lyso-sn-glycero-3-phosphocholine + Carboxylate (R07387, EC 3.1.1.4). Catalysed by phospholipase A1/A2: AV650_01605.
Acylglycerone phosphate => O-Alkylglycerone phosphate. Acylglycerone phosphate + Long-chain alcohol <=> O-Alkylglycerone phosphate + Long-chain acid anion (R04311, EC 2.5.1.26). Catalysed by alkyldihydroxyacetonephosphate synthase: AV650_00900, AV650_27740.
